# Chromatin organisation > nucleosome remodeling

Organism: Davidia involucrata
Source: MapMan bin assignment (PLAZA 5.0)

Chromatin organisation > nucleosome remodeling > SWI/SNF chromatin remodeling complexes (56):
Dinv01810, Dinv02551, Dinv04879, Dinv05727, Dinv06437, Dinv07005, Dinv07383, Dinv07390, Dinv08033, Dinv10523, Dinv11194, Dinv11591, Dinv13759, Dinv14070, Dinv14171, Dinv14648, Dinv17072, Dinv17242, Dinv17397, Dinv21645, Dinv22233, Dinv22255, Dinv22450, Dinv23175, Dinv23176,
Dinv23536, Dinv25663, Dinv27281, Dinv28597, Dinv29376, Dinv30122, Dinv30200, Dinv31956, Dinv32007, Dinv32178, Dinv32495, Dinv33345, Dinv33346, Dinv33824, Dinv34249, Dinv34949, Dinv36279, Dinv38416, Dinv39155, Dinv40576, Dinv40767, Dinv40793, Dinv41562, Dinv41873, Dinv42072,
Dinv43016, Dinv43081, Dinv43833, Dinv44215, Dinv44505, Dinv44604

Chromatin organisation > nucleosome remodeling > ISWI chromatin remodeling complexes (19):
- Dinv06859
- Dinv07366
- Dinv07980
- Dinv12534
- Dinv12537
- Dinv12649
- Dinv14105
- Dinv17354
- Dinv19172
- Dinv19899
- Dinv20389
- Dinv22150
- Dinv29412
- Dinv29413
- Dinv29934
- Dinv30237
- Dinv34846
- Dinv36206
- Dinv44417

Chromatin organisation > nucleosome remodeling > INO80 chromatin remodeling complex (12):
Dinv03706, Dinv10110, Dinv15186, Dinv18670, Dinv19646, Dinv21074, Dinv24448, Dinv31631, Dinv33126, Dinv39658, Dinv39659, Dinv40911

Chromatin organisation > nucleosome remodeling > SWR1 chromatin remodeling complex (18):
- Dinv19274
- Dinv33620
- Dinv39081
- Dinv12116
- Dinv15308
- Dinv35053
- Dinv24865
- Dinv14287
- Dinv32751
- Dinv26947
- Dinv40080
- Dinv40423
- Dinv33143
- Dinv23031
- Dinv25463
- Dinv41985
- Dinv23441
- Dinv07362

Chromatin organisation > nucleosome remodeling > ALC1 chromatin remodeling complex (1):
Dinv44094

Chromatin organisation > nucleosome remodeling > ETL1 chromatin remodeling complex (2):
Dinv02457 Dinv20725

Chromatin organisation > nucleosome remodeling > CHD chromatin remodeling activities (4):
Dinv08770, Dinv36192, Dinv16472, Dinv09066

Chromatin organisation > nucleosome remodeling > other chromatin remodeling activities (19):
- Dinv05415
- Dinv08255
- Dinv09442
- Dinv12942
- Dinv13396
- Dinv17300
- Dinv17734
- Dinv18827
- Dinv21481
- Dinv21856
- Dinv23617
- Dinv24721
- Dinv29414
- Dinv29887
- Dinv32030
- Dinv34639
- Dinv37465
- Dinv38776
- Dinv39784

Identifier: 12.4
Parent bin: Chromatin organisation
Child terms with annotated genes: Chromatin organisation > nucleosome remodeling > SWI/SNF chromatin remodeling complexes (56); Chromatin organisation > nucleosome remodeling > ISWI chromatin remodeling complexes (19); Chromatin organisation > nucleosome remodeling > INO80 chromatin remodeling complex (12); Chromatin organisation > nucleosome remodeling > SWR1 chromatin remodeling complex (18); Chromatin organisation > nucleosome remodeling > ALC1 chromatin remodeling complex (1); Chromatin organisation > nucleosome remodeling > ETL1 chromatin remodeling complex (2); Chromatin organisation > nucleosome remodeling > CHD chromatin remodeling activities (4); Chromatin organisation > nucleosome remodeling > other chromatin remodeling activities (19)
